L-methionine biosynthesis via salvage pathway in Lacticaseibacillus manihotivorans DSM 13343 = JCM 12514

Class: Amino-acid biosynthesis. Proteins placed by automatic annotation (unreviewed entries).

Sub-pathway: S-methyl-5-thio-alpha-D-ribose 1-phosphate from S-methyl-5'-thioadenosine (hydrolase route)
Step 1 of 2: adenosylhomocysteine nucleosidase (EC 3.2.2.9); methylthioadenosine nucleosidase (EC 3.2.2.16). Genes: mtnN (FD01_GL000130, A0A0R1R9H8)
  S-methyl-5'-thioadenosine + H2O = 5-(methylsulfanyl)-D-ribose + adenine [RHEA:13617]
  5'-deoxyadenosine + H2O = 5-deoxy-D-ribose + adenine [RHEA:29859]
  S-adenosyl-L-homocysteine + H2O = S-(5-deoxy-D-ribos-5-yl)-L-homocysteine + adenine [RHEA:17805]
